L-homocysteine biosynthesis in Flammeovirga pacifica

Class: Amino-acid biosynthesis. Proteins placed by automatic annotation (unreviewed entries).

Sub-pathway: L-homocysteine from S-adenosyl-L-homocysteine
Step 1 of 1: adenosylhomocysteinase (EC 3.13.2.1). Genes: ahcY (NH26_14110, A0A1S1Z5K0)
  S-adenosyl-L-homocysteine + H2O = L-homocysteine + adenosine [RHEA:21708]
